One subsystem of 172045.13 (emmamglass/ProbioticsAndWomensHealth), a genome-scale metabolic model of Elizabethkingia miricola: 7 reactions and 8 genes.
The model file names no subsystems; reactions are grouped by the subsystem or pathway that their identifiers have in BiGG, VMH, KEGG or MetaCyc, so a group may be only a fragment of its pathway.
Identifiers like elz:FCS00_06270 are KEGG genes, often of other species, which seem to stand in for this genome's matching genes.

reaction | equation | compartment | EC | gene rule | PMID
6-Carboxyhexanoyl-Coa:L-Alanine C-Carboxyhexanoyltransferase (Decarboxylating) | L-Alanine + Pimeloyl-CoA + H+ ⇌ 8-Amino-7-oxononanoate + CoA + CO2 | cytosol | 2.3.1.47 | elz:FCS00_06270 | -
7,8-diaminonanoate transaminase | S-Adenosyl-L-methionine + 8-Amino-7-oxononanoate ⇌ S-Adenosyl-4-methylthio-2-oxobutanoate + 7-8-Diaminononanoate | cytosol | 2.6.1.62 | elz:FCS00_06255 | -
7,8-Diaminononanoate:carbon-dioxide cyclo-ligase | 7-8-Diaminononanoate + ATP + CO2 → Dethiobiotin + ADP + Phosphate + 3 H+ | cytosol | 6.3.3.3 | sgl:SG1466 or egm:AYC65_12475 | -
Biotin:CoA ligase (AMP-forming) | BIOT + ATP → Biotinyl-5-AMP + PPi | cytosol | 6.2.1.11, 6.3.4.10, 6.3.4.11 | egm:AYC65_16325 | -
Biotinyl-5'-AMP:apo-[carboxylase] ligase (AMP-forming) | Apo-[carboxylase] + Biotinyl-5-AMP ⇌ Holo-[carboxylase] + AMP + 2 H+ | cytosol | 6.3.4.10, 6.3.4.11, 6.3.4.15 | egm:AYC65_16325 | -
S-Adenosyl-L-Methionine:Malonyl-Coa O-Methyltransferase | S-Adenosyl-L-methionine + Malonyl-CoA ⇌ Malonyl-CoA methyl ester + S-Adenosyl-homocysteine | cytosol | 2.1.1.197 | bmar:HF888_12700 or ipo:Ilyop_0229 | -
Pimelyl-[Acyl-Carrier Protein] Methyl Ester Hydrolase | O-[S-(6-methoxycarbonylhexanoyl)pantetheine-4'-phosphoryl]-L-serine(1-) residue + H2O ⇌ 7-Hydroxy-7-oxoheptanoyl-[acyl-carrier protein] + Methanol | cytosol | 3.1.1.85 | btt:HD73_4418 | -

Genes: elz:FCS00_06270, egm:AYC65_16325, sgl:SG1466, egm:AYC65_12475, bmar:HF888_12700, ipo:Ilyop_0229, elz:FCS00_06255, btt:HD73_4418

Subsystem: Biotin metabolism